Path2Models BMID000000141541: Zeatin biosynthesis
Organism: Drosophila willistoni
1 reaction and 1 gene.
The model assigns no subsystems; reactions are grouped by the KEGG pathway of their KEGG reaction, so a group may be only a fragment of its pathway. Arrows are two-way because the pipeline did not curate directions.

1. delta2-isopentenyl-diphosphate:tRNA isopentenyltransferase (MNXR59223_i), EC 2.5.1.75, 2.5.1.8
   Dimethylallyl diphosphate + polynucleotide <=> diphosphate(3-) + tRNA containing 6-isopentenyladenosine  (intracellular)
   Genes: LOC6650657